Organism: Colius striatus. Proteins placed by automatic annotation (unreviewed entries).

Other members. Genes: N325_08647 (A0A091K3T1)

Pathway: oxidative phosphorylation (energy metabolism) in Colius striatus.
